A KEGG organism pathway
Organism: Marinobacter alkaliphilus (Prokaryotes > Bacteria > other Gammaproteobacteria > Marinobacter)
Projected from a reference pathway through KEGG orthologs, so not all of it need apply to this organism.

Reaction sequence 1
1) Phosphatidate => CDP-diacylglycerol. CTP + Phosphatidate <=> Diphosphate + CDP-diacylglycerol (R01799, EC 2.7.7.41). Catalysed by phosphatidate cytidylyltransferase: PBN92_12705.
2) CDP-diacylglycerol => Phosphatidylserine. CDP-diacylglycerol + L-Serine <=> CMP + Phosphatidylserine (R01800, EC 2.7.8.8). Catalysed by CDP-diacylglycerol---serine O-phosphatidyltransferase: pssA (PBN92_03955).
3) Phosphatidylserine => Phosphatidylethanolamine. Phosphatidylserine <=> Phosphatidylethanolamine + CO2 (R02055, EC 4.1.1.65). Catalysed by phosphatidylserine decarboxylase: asd (PBN92_13910).

Further reactions
  Phosphatidylcholine => 1-Acyl-sn-glycero-3-phosphocholine. Phosphatidylcholine + H2O <=> 1-Acyl-sn-glycero-3-phosphocholine + Fatty acid (R01315, EC 3.1.1.4). Catalysed by phospholipase A1/A2: PBN92_02140, PBN92_10190; TAG lipase / steryl ester hydrolase / phospholipase A2 / LPA acyltransferase: PBN92_09440.
  Phosphatidylcholine => 2-Acyl-sn-glycero-3-phosphocholine. Phosphatidylcholine + H2O <=> 2-Acyl-sn-glycero-3-phosphocholine + Fatty acid (R01316, EC 3.1.1.32). Catalysed by phospholipase A1/A2: PBN92_02140, PBN92_10190.
  sn-Glycero-3-phosphocholine => sn-Glycerol 3-phosphate + Choline. sn-Glycero-3-phosphocholine + H2O <=> Choline + sn-Glycerol 3-phosphate (R01030, EC 3.1.4.46). Catalysed by glycerophosphoryl diester phosphodiesterase: PBN92_07750, PBN92_08110, PBN92_18695.
  sn-Glycerol 3-phosphate <=> Glycerone phosphate. sn-Glycerol 3-phosphate + NAD+ <=> Glycerone phosphate + NADH + H+ (R00842, EC 1.1.1.94). Catalysed by glycerol-3-phosphate dehydrogenase (NAD(P)+): PBN92_09915.
  1-Acyl-sn-glycerol 3-phosphate => Phosphatidate. Phosphatidate + CoA <=> 1-Acyl-sn-glycerol 3-phosphate + Acyl-CoA (R02241, EC 2.3.1.51). Catalysed by 1-acyl-sn-glycerol-3-phosphate acyltransferase: PBN92_16955, PBN92_18625; TAG lipase / steryl ester hydrolase / phospholipase A2 / LPA acyltransferase: PBN92_09440.
  sn-Glycerol 3-phosphate <=> Glycerone phosphate. sn-Glycerol 3-phosphate + NADP+ <=> Glycerone phosphate + NADPH + H+ (R00844, EC 1.1.1.94). Catalysed by glycerol-3-phosphate dehydrogenase (NAD(P)+): PBN92_09915.
  sn-Glycerol 3-phosphate <=> Glycerone phosphate. sn-Glycerol 3-phosphate + FAD <=> Glycerone phosphate + FADH2 (R00848, EC 1.1.5.3). Catalysed by glycerol-3-phosphate dehydrogenase: glpD (PBN92_08305), PBN92_10540.
  sn-Glycerol 3-phosphate => 1-Acyl-sn-glycerol 3-phosphate. sn-Glycerol 3-phosphate + Acyl-CoA <=> 1-Acyl-sn-glycerol 3-phosphate + CoA (R00851, EC 2.3.1.15). Catalysed by glycerol-3-phosphate O-acyltransferase: plsB (PBN92_05020).
  sn-Glycerol 3-phosphate => 1-Acyl-sn-glycerol 3-phosphate. Acyl phosphate + sn-Glycerol 3-phosphate <=> 1-Acyl-sn-glycerol 3-phosphate + Orthophosphate (R12241, EC 2.3.1.275). Catalysed by acyl phosphate:glycerol-3-phosphate acyltransferase: plsY (PBN92_02765).
  Phosphatidylserine => 2-Acyl-sn-glycero-3-phosphoserine. Phosphatidylserine + H2O <=> 2-Acyl-sn-glycero-3-phosphoserine + Fatty acid (R04034, EC 3.1.1.32). Catalysed by phospholipase A1/A2: PBN92_02140, PBN92_10190.
  Ethanolamine <=> Acetaldehyde. Ethanolamine <=> Acetaldehyde + Ammonia (R00749, EC 4.3.1.7). Catalysed by ethanolamine ammonia-lyase large subunit: PBN92_10220; ethanolamine ammonia-lyase small subunit: eutC (PBN92_10215); ethanolamine utilization protein EutA: PBN92_10225.
  Phosphatidylethanolamine => 1-Acyl-sn-glycero-3-phosphoethanolamine. Phosphatidylethanolamine + H2O <=> 1-Acyl-sn-glycero-3-phosphoethanolamine + Fatty acid (R02053, EC 3.1.1.4). Catalysed by phospholipase A1/A2: PBN92_02140, PBN92_10190; TAG lipase / steryl ester hydrolase / phospholipase A2 / LPA acyltransferase: PBN92_09440.
  sn-Glycero-3-phosphoethanolamine => Ethanolamine + sn-Glycerol 3-phosphate. sn-Glycero-3-phosphoethanolamine + H2O <=> Ethanolamine + sn-Glycerol 3-phosphate (R01470, EC 3.1.4.46). Catalysed by glycerophosphoryl diester phosphodiesterase: PBN92_07750, PBN92_08110, PBN92_18695.
  Phosphatidylethanolamine => 2-Acyl-sn-glycero-3-phosphoethanolamine. Phosphatidylethanolamine + H2O <=> 2-Acyl-sn-glycero-3-phosphoethanolamine + Fatty acid (R02054, EC 3.1.1.32). Catalysed by phospholipase A1/A2: PBN92_02140, PBN92_10190.
  CDP-diacylglycerol => Phosphatidylglycerophosphate. CDP-diacylglycerol + sn-Glycerol 3-phosphate <=> CMP + Phosphatidylglycerophosphate (R01801, EC 2.7.8.5). Catalysed by CDP-diacylglycerol---glycerol-3-phosphate 3-phosphatidyltransferase: pgsA (PBN92_10650).
  Phosphatidylglycerophosphate => Phosphatidylglycerol. Phosphatidylglycerophosphate + H2O <=> Phosphatidylglycerol + Orthophosphate (R02029, EC 3.1.3.27). Catalysed by phosphatidylglycerophosphatase A: PBN92_03775.
  CDP-diacylglycerol + Phosphatidylglycerol => Cardiolipin. Phosphatidylglycerol + CDP-diacylglycerol <=> Cardiolipin + CMP (R02030, EC 2.7.8.41). Catalysed by cardiolipin synthase (CMP-forming): PBN92_11895.
  Phosphatidylglycerol => Cardiolipin. 2 Phosphatidylglycerol <=> Cardiolipin + Glycerol (R07390, EC 2.7.8.-). Catalysed by cardiolipin synthase A/B: cls (PBN92_02440).
  Phosphatidylglycerol => Cardiolipin. Phosphatidylglycerol + Phosphatidylethanolamine <=> Cardiolipin + Ethanolamine (R11062, EC 2.7.8.-). Catalysed by cardiolipin synthase C: PBN92_06010, PBN92_17490.

Name of this pathway: Glycerophospholipid metabolism - Marinobacter alkaliphilus
KEGG pathway mall00564
Class: Metabolism > Lipid metabolism

Modules complete in this genome
  Phosphatidylethanolamine (PE) biosynthesis, PA => PS => PE (M00093)
